MapMan bin: Redox homeostasis > controlled reactive oxygen generation > xanthine dehydrogenase
Species: Secale cereale
Database: MapMan bin assignment (PLAZA 5.0)
Identifier: 10.1.2
Parent bin: Redox homeostasis > controlled reactive oxygen generation

Genes assigned to this bin (2):
- GWHGASIY030728
- GWHGASIY002349
